Regulon: GRMZM2G455869 targets
Species: Zea mays
Database: PlantRegMap
Family: MYB
Method: promoter scan with the factor's binding motif, no further support

Genes with the motif in their promoter (162):
AC194905.2_FG003, AC204768.3_FG001, AC209208.3_FG003, AC211532.3_FG001, AC235540.1_FG002, GRMZM2G000909, GRMZM2G003384, GRMZM2G005374, GRMZM2G006252, GRMZM2G006585, GRMZM2G007288, GRMZM2G009083, GRMZM2G011919, GRMZM2G012012, GRMZM2G012566, GRMZM2G013821, GRMZM2G015818, GRMZM2G017290, GRMZM2G022244, GRMZM2G022996, GRMZM2G024109, GRMZM2G024264, GRMZM2G026724, GRMZM2G030731, GRMZM2G031493,
GRMZM2G032193, GRMZM2G037823, GRMZM2G041724, GRMZM2G042278, GRMZM2G046011, GRMZM2G047274, GRMZM2G048085, GRMZM2G049892, GRMZM2G052166, GRMZM2G053071, GRMZM2G054703, GRMZM2G055575, GRMZM2G056896, GRMZM2G058173, GRMZM2G058584, GRMZM2G059052, GRMZM2G060891, GRMZM2G061318, GRMZM2G061613, GRMZM2G067122, GRMZM2G074572, GRMZM2G075463, GRMZM2G075680, GRMZM2G076771, GRMZM2G079381,
GRMZM2G080567, GRMZM2G085476, GRMZM2G088299, GRMZM2G089454, GRMZM2G089630, GRMZM2G091397, GRMZM2G093270, GRMZM2G094224, GRMZM2G095261, GRMZM2G101287, GRMZM2G101547, GRMZM2G102923, GRMZM2G104658, GRMZM2G106574, GRMZM2G108537, GRMZM2G110548, GRMZM2G113370, GRMZM2G113950, GRMZM2G114432, GRMZM2G115998, GRMZM2G116629, GRMZM2G117022, GRMZM2G117222, GRMZM2G119180, GRMZM2G119881,
GRMZM2G122267, GRMZM2G123202, GRMZM2G124051, GRMZM2G127143, GRMZM2G128301, GRMZM2G132704, GRMZM2G134113, GRMZM2G134382, GRMZM2G134716, GRMZM2G135387, GRMZM2G135739, GRMZM2G136268, GRMZM2G137944, GRMZM2G139223, GRMZM2G144581, GRMZM2G144915, GRMZM2G145034, GRMZM2G147882, GRMZM2G148508, GRMZM2G148633, GRMZM2G150122, GRMZM2G150533, GRMZM2G152156, GRMZM2G152526, GRMZM2G154987,
GRMZM2G155384, GRMZM2G156079, GRMZM2G158479, GRMZM2G160454, GRMZM2G161969, GRMZM2G163291, GRMZM2G163671, GRMZM2G164224, GRMZM2G165195, GRMZM2G165383, GRMZM2G167521, GRMZM2G167689, GRMZM2G167812, GRMZM2G169114, GRMZM2G175417, GRMZM2G178990, GRMZM2G300969, GRMZM2G301124, GRMZM2G313305, GRMZM2G318862, GRMZM2G334225, GRMZM2G348151, GRMZM2G351232, GRMZM2G351514, GRMZM2G355618,
GRMZM2G356128, GRMZM2G362803, GRMZM2G369260, GRMZM2G378852, GRMZM2G403076, GRMZM2G409101, GRMZM2G416024, GRMZM2G421212, GRMZM2G424991, GRMZM2G438202, GRMZM2G448715, GRMZM2G458052, GRMZM2G459166, GRMZM2G463622, GRMZM2G466292, GRMZM2G469980, GRMZM2G473411, GRMZM2G485898, GRMZM2G512575, GRMZM2G551338, GRMZM2G554505, GRMZM2G579509, GRMZM2G700788, GRMZM5G818058, GRMZM5G825854,
GRMZM5G848768, GRMZM5G851564, GRMZM5G854284, GRMZM5G854334, GRMZM5G854655, GRMZM5G861357, GRMZM5G875735, GRMZM5G878541, GRMZM5G881387, GRMZM5G882189, GRMZM5G891266, GRMZM6G508461
